Glycogen biosynthesis in Kaistia hirudinis

Class: Glycan biosynthesis. Proteins placed by automatic annotation (unreviewed entries).

Member: glucose-1-phosphate adenylyltransferase (EC 2.7.7.27). Genes: glgC (GGR25_003278, A0A840APE1)
  alpha-D-glucose 1-phosphate + ATP + H(+) = ADP-alpha-D-glucose + diphosphate [RHEA:12120]
Member: starch synthase (EC 2.4.1.21). Genes: glgA (GGR25_003279, A0A840ATS6)
  [(1->4)-alpha-D-glucosyl](n) + ADP-alpha-D-glucose = [(1->4)-alpha-D-glucosyl](n+1) + ADP + H(+) [RHEA:18189]
Other members. Genes: glgB (GGR25_003277, A0A840APK8)
